EMBL GEMs Nitrincola lacisaponensis 4CA: Energy Metabolism
Organism: Nitrincola lacisaponensis 4CA
6 reactions and 2 genes.
The model file names no subsystems; reactions are grouped by the subsystem or pathway that their identifiers have in BiGG, VMH, KEGG or MetaCyc, so a group may be only a fragment of its pathway.

reaction | equation | compartment | EC | gene rule | PMID
FERIRDe: Quinon:iron(III) oxidoreductase | 2 Fe3+ [extracellular space] + Ubiquinol [cytosol] => 2 Fe2+ [extracellular space] + 2 H+ [extracellular space] + Ubiquinone [cytosol] | several | - | - | -
FLNDPR2r: Flavodoxin : nadp reductase | 2 Flavodoxin reduced + H+ + NADH + 2 NADP+ <=> 2 Flavodoxin semi oxidized + NAD+ + 2 NADPH | cytosol | - | - | -
NADHDH: NADH dehydrogenase | 3 H+ [cytosol] + NADH [cytosol] + Ubiquinone [cytosol] => NAD+ [cytosol] + 2 H+ [extracellular space] + Ubiquinol [cytosol] | several | - | WP_084154341.1 | -
CYOO2pp: Cytochrome-c oxidase (2 protons translocated) periplasm | 4 H+ [cytosol] + 0.5 O2 [cytosol] + 2 Ferrocytochrome C [cytosol] => H2O [cytosol] + 2 H+ [periplasm] + 2 Ferricytochrome c [cytosol] | several | 1.9.3.1 | - | -
CYTBCYTC: Cytochrome b Cytochrome c electron transfer | Ferrocytochrome c C42H53FeN8O6S2 + Ferricytochrome c <=> Ferricytochrome b + Ferrocytochrome C | cytosol | - | WP_036543854.1 | -
CYTBMQOR2pp: Cytochrome b Menaquinone oxidoreductase | Menaquinol 8 [cytosol] + 2 Ferricytochrome b [cytosol] => Menaquinone 8 [cytosol] + 2 H+ [periplasm] + 2 Ferrocytochrome c C42H53FeN8O6S2 [cytosol] | several | - | - | -